L-isoleucine biosynthesis in Elizabethkingia argenteiflava

Class: Amino-acid biosynthesis. Proteins placed by automatic annotation (unreviewed entries).

Sub-pathway: 2-oxobutanoate from L-threonine
Step 1 of 1: threonine ammonia-lyase (EC 4.3.1.19). Genes: ilvA (GNY06_08770, A0A845PX85)
  L-threonine = 2-oxobutanoate + NH4(+) [RHEA:22108]

Sub-pathway: L-isoleucine from 2-oxobutanoate
Step 1 of 4: acetolactate synthase (EC 2.2.1.6). Genes: ilvB (GNY06_08785, A0A845PT96), ilvN (GNY06_08780, A0A845PYM9)
  2 pyruvate + H(+) = (2S)-2-acetolactate + CO2 [RHEA:25249]
Step 3 of 4: dihydroxy-acid dehydratase (EC 4.2.1.9). Genes: ilvD (GNY06_08790, A0A845PZG4)
  (2R,3R)-2,3-dihydroxy-3-methylpentanoate = (S)-3-methyl-2-oxopentanoate + H2O [RHEA:27694]
  (2R)-2,3-dihydroxy-3-methylbutanoate = 3-methyl-2-oxobutanoate + H2O [RHEA:24809]

Not placed at a step:
Other members. Genes: ilvC (GNY06_08775, A0A845PYD1)
